Gpr27
Organism: Mus musculus (translated from human by orthology)
Evidence: text mining, prediction, high-throughput screens or automatic expansion of pathway diagrams; not curated as such by hand
Identifier: O54897
Protein name: Probable G protein-coupled receptor 27

Text-mined or predicted regulation:
- Transcription factors without a cited paper, each regulates transcription of Gpr27: Prdm14 [PAZAR, DoRothEA confidence D]